Organism: Paraburkholderia xenovorans LB400. Proteins placed by automatic annotation (unreviewed entries).

Member: dTDP-4-dehydrorhamnose 3,5-epimerase (EC 5.1.3.13). Genes: Bxe_C1092 (Q13G30), Bxe_B1735 (Q13NV8), Bxe_A2982 (Q141J2), Bxe_A3800 (Q144P1)
  dTDP-4-dehydro-6-deoxy-alpha-D-glucose = dTDP-4-dehydro-beta-L-rhamnose [RHEA:16969]
Member: dTDP-4-dehydrorhamnose reductase (EC 1.1.1.133). Genes: Bxe_A3163 (Q142C3), Bxe_A3802 (Q144P3)
  dTDP-beta-L-rhamnose + NADP(+) = dTDP-4-dehydro-beta-L-rhamnose + NADPH + H(+) [RHEA:21796]

Pathway: dTDP-L-rhamnose biosynthesis (carbohydrate biosynthesis) in Paraburkholderia xenovorans LB400.
